Cell cycle organisation > DNA replication > elongation > DNA polymerase alpha complex
Capsicum annuum, MapMan bin assignment (PLAZA 5.0)

Identifier: 13.2.3.1
Parent bin: Cell cycle organisation > DNA replication > elongation
Child terms with annotated genes: Cell cycle organisation > DNA replication > elongation > DNA polymerase alpha complex > catalytic component POLA1 (2); Cell cycle organisation > DNA replication > elongation > DNA polymerase alpha complex > replication fork tethering component POLA2 (1); Cell cycle organisation > DNA replication > elongation > DNA polymerase alpha complex > primase component POLA3 (1); Cell cycle organisation > DNA replication > elongation > DNA polymerase alpha complex > primase component POLA4 (1)

Cell cycle organisation > DNA replication > elongation > DNA polymerase alpha complex > catalytic component POLA1 (2):
- CAN.G370.48
- CAN.G370.49

Cell cycle organisation > DNA replication > elongation > DNA polymerase alpha complex > replication fork tethering component POLA2 (1):
CAN.G163.4

Cell cycle organisation > DNA replication > elongation > DNA polymerase alpha complex > primase component POLA3 (1):
CAN.G97.33

Cell cycle organisation > DNA replication > elongation > DNA polymerase alpha complex > primase component POLA4 (1):
CAN.G532.113
